Oxidative phosphorylation in Phytoactinopolyspora alkaliphila

Class: Energy metabolism. Proteins placed by automatic annotation (unreviewed entries).

Member: cytochrome-c oxidase (EC 7.1.1.9). Genes: ctaD (G1H11_23605, A0A6N9YTC3)
  4 Fe(II)-[cytochrome c] + O2 + 8 H(+)(in) = 4 Fe(III)-[cytochrome c] + 2 H2O + 4 H(+)(out) [RHEA:11436]
